Cell division > plastid division > plastidic peptidoglycan system
Marchantia polymorpha, MapMan bin assignment (MapMan store resource 538)

Identifier: 13.5.5
Parent bin: Cell division > plastid division
Child terms with annotated genes: Cell division > plastid division > plastidic peptidoglycan system > UDP-N-acetylmuramic acid formation (2); Cell division > plastid division > plastidic peptidoglycan system > UDP-N-acetylmuramic acid pentapeptide formation (5); Cell division > plastid division > plastidic peptidoglycan system > GlcNAc:UDP-N-acetylmuramic acid pentapeptide-PP-undecaprenol formation (3); Cell division > plastid division > plastidic peptidoglycan system > peptidoglycan cross-linking (1); Cell division > plastid division > plastidic peptidoglycan system > tubulin-like GTPase (FtsZ3) (1)

Cell division > plastid division > plastidic peptidoglycan system > UDP-N-acetylmuramic acid formation (2):
- mapoly0032s0102
- mapoly0081s0037

Cell division > plastid division > plastidic peptidoglycan system > UDP-N-acetylmuramic acid pentapeptide formation (5):
- mapoly0001s0484
- mapoly0091s0082
- mapoly0099s0027
- mapoly0106s0042
- mapoly0266s0003

Cell division > plastid division > plastidic peptidoglycan system > GlcNAc:UDP-N-acetylmuramic acid pentapeptide-PP-undecaprenol formation (3):
- mapoly0001s0010
- mapoly0014s0012
- mapoly0014s0018

Cell division > plastid division > plastidic peptidoglycan system > peptidoglycan cross-linking (1):
mapoly0082s0057

Cell division > plastid division > plastidic peptidoglycan system > tubulin-like GTPase (FtsZ3) (1):
- mapoly0040s0082
